D-alanine biosynthesis in Mariniplasma anaerobium

Class: Amino-acid biosynthesis. Proteins placed by automatic annotation (unreviewed entries).

Sub-pathway: D-alanine from L-alanine
Step 1 of 1: alanine racemase (EC 5.1.1.1). Genes: alr (MPAN_008630, A0A7U9TID8)
  L-alanine = D-alanine [RHEA:20249]
